Pathway: Amino sugar and nucleotide sugar metabolism - Amphritea japonica
KEGG pathway ajp00520
Organism: Amphritea japonica (Prokaryotes > Bacteria > other Gammaproteobacteria > Amphritea)
Projected from a reference pathway through KEGG orthologs, so not all of it need apply to this organism.
Class: Metabolism > Glycan biosynthesis and metabolism

[UDP-MurNAc biosynthesis, Fru-6P => UDP-MurNAc (module M00995, complete in this genome)]
Step 1: D-Fructose 6-phosphate => D-Glucosamine 6-phosphate. L-Glutamine + D-Fructose 6-phosphate <=> L-Glutamate + D-Glucosamine 6-phosphate (R00768, EC 2.6.1.16). Catalysed by glutamine---fructose-6-phosphate transaminase (isomerizing): glmS (AMJAP_3354).
Step 2: D-Glucosamine 6-phosphate <=> alpha-D-Glucosamine 1-phosphate. alpha-D-Glucosamine 1-phosphate <=> D-Glucosamine 6-phosphate (R02060, EC 5.4.2.10). Catalysed by phosphoglucosamine mutase: glmM (AMJAP_3121).
Step 3: alpha-D-Glucosamine 1-phosphate => N-Acetyl-alpha-D-glucosamine 1-phosphate. Acetyl-CoA + alpha-D-Glucosamine 1-phosphate <=> CoA + N-Acetyl-alpha-D-glucosamine 1-phosphate (R05332, EC 2.3.1.157). Catalysed by bifunctional UDP-N-acetylglucosamine pyrophosphorylase / glucosamine-1-phosphate N-acetyltransferase: glmU (AMJAP_3355).
Step 4: N-Acetyl-alpha-D-glucosamine 1-phosphate => UDP-N-acetyl-alpha-D-glucosamine. UTP + N-Acetyl-alpha-D-glucosamine 1-phosphate <=> Diphosphate + UDP-N-acetyl-alpha-D-glucosamine (R00416, EC 2.7.7.23). Catalysed by bifunctional UDP-N-acetylglucosamine pyrophosphorylase / glucosamine-1-phosphate N-acetyltransferase: glmU.
Step 5: UDP-N-acetyl-alpha-D-glucosamine => UDP-N-acetyl-3-(1-carboxyvinyl)-D-glucosamine. Phosphoenolpyruvate + UDP-N-acetyl-alpha-D-glucosamine <=> UDP-N-acetyl-3-(1-carboxyvinyl)-D-glucosamine + Orthophosphate (R00660, EC 2.5.1.7). Catalysed by UDP-N-acetylglucosamine 1-carboxyvinyltransferase: murA (AMJAP_2681).
Step 6: UDP-N-acetyl-3-(1-carboxyvinyl)-D-glucosamine => UDP-N-acetylmuramate. UDP-N-acetylmuramate + NAD+ <=> UDP-N-acetyl-3-(1-carboxyvinyl)-D-glucosamine + NADH + H+ (R03191, EC 1.3.1.98). Catalysed by UDP-N-acetylmuramate dehydrogenase: murB (AMJAP_1509). Alternatively: UDP-N-acetylmuramate + NADP+ <=> UDP-N-acetyl-3-(1-carboxyvinyl)-D-glucosamine + NADPH + H+ (R03192, EC 1.3.1.98). Catalysed by UDP-N-acetylmuramate dehydrogenase: murB.

[UDP-MurNAc biosynthesis, anhMurNAc => UDP-MurNAc (module M00996, complete in this genome)]
Step 1: 1,6-Anhydro-N-acetyl-beta-muramate => N-Acetylmuramic acid 6-phosphate. ATP + 1,6-Anhydro-N-acetyl-beta-muramate + H2O <=> ADP + N-Acetylmuramic acid 6-phosphate (R12755, EC 2.7.1.170). Catalysed by anhydro-N-acetylmuramic acid kinase: AMJAP_3067.
Step 2: N-Acetylmuramic acid 6-phosphate => N-Acetylmuramate. N-Acetylmuramic acid 6-phosphate + H2O <=> N-Acetylmuramate + Orthophosphate (R11785, EC 3.1.3.105). Catalysed by N-acetyl-D-muramate 6-phosphate phosphatase: AMJAP_0775.
Step 3: N-Acetylmuramate => N-Acetylmuramic acid alpha-1-phosphate. N-Acetylmuramate + ATP <=> N-Acetylmuramic acid alpha-1-phosphate + ADP (R11024, EC 2.7.1.221). Catalysed by N-acetylmuramate 1-kinase: AMJAP_0650.
Step 4: N-Acetylmuramic acid alpha-1-phosphate => UDP-N-acetylmuramate. N-Acetylmuramic acid alpha-1-phosphate + UTP <=> UDP-N-acetylmuramate + Diphosphate (R11025, EC 2.7.7.99). Catalysed by N-acetyl-alpha-D-muramate 1-phosphate uridylyltransferase: AMJAP_0651.

[UDP-GlcA/GalA biosynthesis, UDP-Glc => UDP-GlcA => UDP-GalA (module M00999, complete in this genome)]
Step 1: UDP-glucose => UDP-glucuronate. UDP-glucose + H2O + 2 NAD+ <=> UDP-glucuronate + 2 NADH + 2 H+ (R00286, EC 1.1.1.22). Catalysed by UDPglucose 6-dehydrogenase: AMJAP_0845, AMJAP_0871.
Step 2: UDP-glucuronate <=> UDP-D-galacturonate (R01385, EC 5.1.3.6). Catalysed by UDP-glucuronate 4-epimerase: AMJAP_0846.

[UDP-Glc biosynthesis, Glc => UDP-Glc (module M00549, partly present)]
Step 1: alpha-D-Glucose => alpha-D-Glucose 6-phosphate. Reaction R01786 or R02189. No gene is listed for this step.
Step 2: alpha-D-Glucose 6-phosphate <=> D-Glucose 1-phosphate. D-Glucose 1-phosphate <=> alpha-D-Glucose 6-phosphate (R00959, EC 5.4.2.2). Catalysed by phosphomannomutase / phosphoglucomutase: pmm-pgm (AMJAP_0807).
Step 3: D-Glucose 1-phosphate <=> UDP-glucose. UTP + D-Glucose 1-phosphate <=> Diphosphate + UDP-glucose (R00289, EC 2.7.7.9). Catalysed by UTP--glucose-1-phosphate uridylyltransferase: galU (AMJAP_0873).

[GDP-Man biosynthesis, Man => GDP-Man (module M01015, partly present)]
Step 1: D-Mannose => D-Mannose 6-phosphate. Reaction R01326. No gene is listed for this step.
Step 2: D-Mannose 6-phosphate <=> D-Mannose 1-phosphate (R01818, EC 5.4.2.8). Catalysed by phosphomannomutase: manB (AMJAP_0869); phosphomannomutase / phosphoglucomutase: pmm-pgm.
Step 3: D-Mannose 1-phosphate <=> GDP-mannose. GTP + D-Mannose 1-phosphate <=> Diphosphate + GDP-mannose (R00885, EC 2.7.7.13). Catalysed by mannose-1-phosphate guanylyltransferase: manC (AMJAP_0861).

[Further reactions]
  UDP-glucose <=> UDP-alpha-D-galactose (R00291, EC 5.1.3.2). Catalysed by UDP-glucose 4-epimerase: AMJAP_0623, AMJAP_0866, AMJAP_2354.
  N-Acetyl-D-glucosamine => N-Acetyl-alpha-D-glucosamine 1-phosphate. N-Acetyl-D-glucosamine + ATP <=> N-Acetyl-alpha-D-glucosamine 1-phosphate + ADP (R08968, EC 2.7.1.162, 2.7.1.-). Catalysed by N-acetylmuramate 1-kinase: AMJAP_0650.
  Chitobiose => N-Acetyl-D-glucosamine. Chitobiose + H2O <=> 2 N-Acetyl-D-glucosamine (R00022, EC 3.2.1.52). Catalysed by beta-N-acetylhexosaminidase: nagZ (AMJAP_1478).
  alpha-D-Glucose 6-phosphate <=> beta-D-Fructose 6-phosphate (R02740, EC 5.3.1.9). Catalysed by glucose-6-phosphate isomerase: pgi (AMJAP_0872).
  alpha-D-Glucose 6-phosphate <=> D-Fructose 6-phosphate (R13199, EC 5.3.1.9). Catalysed by glucose-6-phosphate isomerase: pgi.
  GDP-L-fucose <=> GDP-4-dehydro-6-deoxy-D-mannose. GDP-L-fucose + NADP+ <=> GDP-4-dehydro-6-deoxy-D-mannose + NADPH + H+ (R05692, EC 1.1.1.271). Catalysed by GDP-L-fucose synthase: fcl (AMJAP_0617).

[Other genes on the map]
  gmd (AMJAP_0616): GDP-mannose 4,6-dehydratase [K01711; EC 4.2.1.47]
  AMJAP_0076: CDP-4-dehydro-6-deoxyglucose reductase [K00523; EC 1.17.1.1]
  AMJAP_3245: CDP-4-dehydro-6-deoxyglucose reductase [K00523; EC 1.17.1.1]

[Modules complete in this genome]
  UDP-GlcNAc biosynthesis, prokaryotes, Fru-6P => UDP-GlcNAc (M00909)
  UDP-MurNAc biosynthesis, Fru-6P => UDP-MurNAc (M00995)
  UDP-GlcA/GalA biosynthesis, UDP-Glc => UDP-GlcA => UDP-GalA (M00999)
  UDP-MurNAc biosynthesis, anhMurNAc => UDP-MurNAc (M00996)
